Pathway: Virion - Herpesvirus - Misgurnus anguillicaudatus (oriental weatherfish)
KEGG pathway manu03266
Organism: Misgurnus anguillicaudatus (oriental weatherfish) (Eukaryotes > Animals > Fishes > Cypriniformes)
Genes are placed on KEGG's reference pathway by orthology. The organism may not use every step.
Class: Genetic Information Processing > Information processing in viruses

[Genes]
* ide (129416676): insulysin [K01408; EC 3.4.24.56]
* 129413685: tumor necrosis factor receptor superfamily member 14-like isoform X1 [K05152]
* 129413688: tumor necrosis factor receptor superfamily member 14-like isoform X1 [K05152]
* 129414439: tumor necrosis factor receptor superfamily member 14-like isoform X1 [K05152]
* 129414539: tumor necrosis factor receptor superfamily member 14-like [K05152]
* 129420749: tumor necrosis factor receptor superfamily member 14-like [K05152]
* nectin1b (129418778): nectin cell adhesion molecule 1b isoform X1 [K06081]
* nectin1a (129423408): nectin cell adhesion molecule 1a isoform X1 [K06081]
* itga5 (129430685): integrin alpha-5 [K06484]
* itgb3b (129420921): integrin beta-3b [K06493]
* itgb3a (129436321): integrin beta-3a isoform X1 [K06493]
* si:ch73-22o12.1 (129447900): nectin-2 isoform X1 [K06531]
* 129447935: nectin-2-like isoform X1 [K06531]
* pvrl2l (129455975): PVR cell adhesion molecule related 2 like isoform X1 [K06531]
* igf2r (129429152): cation-independent mannose-6-phosphate receptor [K06564]
